A KEGG organism pathway
Organism: Acinetobacter lwoffii (Prokaryotes > Bacteria > other Gammaproteobacteria > Acinetobacter)
The steps and any description are KEGG's general ones. This genome's genes are matched to them by orthology.

Reaction sequence 1
1. L-Glutamate => N-Acetyl-L-glutamate. Acetyl-CoA + L-Glutamate <=> CoA + N-Acetyl-L-glutamate (R00259, EC 2.3.1.1). Catalysed by glutamate N-acetyltransferase / amino-acid N-acetyltransferase: argJ (FOB21_06805); amino-acid N-acetyltransferase: FOB21_10210.
2. N-Acetyl-L-glutamate => N-Acetyl-L-glutamate 5-phosphate. ATP + N-Acetyl-L-glutamate <=> ADP + N-Acetyl-L-glutamate 5-phosphate (R02649, EC 2.7.2.8). Catalysed by acetylglutamate kinase: argB (FOB21_13420).
3. N-Acetyl-L-glutamate 5-phosphate => N-Acetyl-L-glutamate 5-semialdehyde. N-Acetyl-L-glutamate 5-semialdehyde + Orthophosphate + NADP+ <=> N-Acetyl-L-glutamate 5-phosphate + NADPH + H+ (R03443, EC 1.2.1.38). Catalysed by N-acetyl-gamma-glutamyl-phosphate reductase: FOB21_16975.
4. N-Acetyl-L-glutamate 5-semialdehyde => N-Acetylornithine. N-Acetylornithine + 2-Oxoglutarate <=> N-Acetyl-L-glutamate 5-semialdehyde + L-Glutamate (R02283, EC 2.6.1.11). Catalysed by acetylornithine/N-succinyldiaminopimelate aminotransferase: FOB21_15510.
5. N-Acetylornithine <=> L-Ornithine. N-Acetylornithine + L-Glutamate <=> L-Ornithine + N-Acetyl-L-glutamate (R02282, EC 2.3.1.35). Catalysed by glutamate N-acetyltransferase / amino-acid N-acetyltransferase: argJ.

Reaction sequence 2
1. Carbamoyl phosphate + L-Ornithine => L-Citrulline. Carbamoyl phosphate + L-Ornithine <=> Orthophosphate + L-Citrulline (R01398, EC 2.1.3.3). Catalysed by ornithine carbamoyltransferase: argF (FOB21_01105).
2. L-Citrulline + L-Aspartate => N-(L-Arginino)succinate. ATP + L-Citrulline + L-Aspartate <=> AMP + Diphosphate + N-(L-Arginino)succinate (R01954, EC 6.3.4.5). Catalysed by argininosuccinate synthase: argG (FOB21_14915).
3. N-(L-Arginino)succinate => L-Arginine + Fumarate. N-(L-Arginino)succinate <=> Fumarate + L-Arginine (R01086, EC 4.3.2.1). Catalysed by argininosuccinate lyase: argH (FOB21_11165).

Reaction sequence 3 (genes listed for only part of it)
1. Ammonia => L-Glutamine. ATP + L-Glutamate + Ammonia <=> ADP + Orthophosphate + L-Glutamine (R00253, EC 6.3.1.2). Catalysed by glutamine synthetase: glnA (FOB21_15160).
2. L-Glutamine => Carbamoyl phosphate. 2 ATP + L-Glutamine + HCO3- + H2O <=> 2 ADP + Orthophosphate + L-Glutamate + Carbamoyl phosphate (R00575, EC 6.3.5.5). Catalysed by carbamoyl-phosphate synthase large subunit: carB (FOB21_05480); carbamoyl-phosphate synthase small subunit: carA (FOB21_05475).
3. Carbamoyl phosphate => L-Citrulline. Reaction R01398 (argF), as in step 1 of reaction sequence 2.
4. L-Citrulline => N-(L-Arginino)succinate. Reaction R01954 (argG), as in step 2 of reaction sequence 2.
5. N-(L-Arginino)succinate => L-Arginine. Reaction R01086 (argH), as in step 3 of reaction sequence 2.
6. L-Arginine => CO2 + Ammonia. Reaction R13308. No gene is listed for this step.

Further reactions
- L-Glutamate <=> Ammonia. L-Glutamate + NAD+ + H2O <=> 2-Oxoglutarate + Ammonia + NADH + H+ (R00243, EC 1.4.1.3). Catalysed by glutamate dehydrogenase (NAD(P)+): FOB21_01395.
- L-Glutamate <=> Ammonia. L-Glutamate + NADP+ + H2O <=> 2-Oxoglutarate + Ammonia + NADPH + H+ (R00248, EC 1.4.1.3, 1.4.1.4). Catalysed by glutamate dehydrogenase (NAD(P)+): FOB21_01395; glutamate dehydrogenase (NADP+): FOB21_14665.
- L-Glutamine => Ammonia. L-Glutamine + H2O <=> L-Glutamate + Ammonia (R00256, EC 3.5.1.2, 6.3.5.5). Catalysed by glutaminase: FOB21_14215; carbamoyl-phosphate synthase large subunit: carB; carbamoyl-phosphate synthase small subunit: carA.
- Urea <=> Urea-1-carboxylate. ATP + Urea + HCO3- <=> ADP + Orthophosphate + Urea-1-carboxylate (R00774, EC 6.3.4.6). Catalysed by urea/guanidine carboxylase: uca (FOB21_14715), uca (FOB21_01840).
- Urea-1-carboxylate => CO2. Urea-1-carboxylate + H2O <=> 2 CO2 + 2 Ammonia (R00005, EC 3.5.1.54). Catalysed by allophanate hydrolase: atzF (FOB21_01785).
- Urea => Ammonia + HCO3-. Urea + 2 H2O <=> HCO3- + 2 Ammonia (R13420, EC 3.5.1.5). Catalysed by urease subunit alpha: ureC (FOB21_03685); urease subunit beta: FOB21_03695; urease subunit gamma: ureA (FOB21_03700).
- 2-Oxoglutarate => L-Glutamate. L-Alanine + 2-Oxoglutarate <=> Pyruvate + L-Glutamate (R00258, EC 2.6.1.2). Catalysed by alanine-synthesizing transaminase: FOB21_03880.
- 2-Oxoglutarate => L-Glutamate. L-Aspartate + 2-Oxoglutarate <=> Oxaloacetate + L-Glutamate (R00355, EC 2.6.1.1). Catalysed by aspartate aminotransferase: FOB21_04625.

The pathway described above: Arginine biosynthesis - Acinetobacter lwoffii
KEGG pathway alw00220
Class: Metabolism > Amino acid metabolism

Modules complete in this genome
- Ornithine biosynthesis, glutamate => ornithine (M00028)
- Arginine biosynthesis, ornithine => arginine (M00844)
